Organism: Nitrosococcus oceani ATCC 19707. Proteins placed by automatic annotation (unreviewed entries).

Sub-pathway: sulfite from sulfate
Step 2 of 3: adenylyl-sulfate kinase (EC 2.7.1.25). Genes: cysC (Noc_2482, Q3J8B1)
  adenosine 5'-phosphosulfate + ATP = 3'-phosphoadenylyl sulfate + ADP + H(+) [RHEA:24152]

Sub-pathway: hydrogen sulfide from sulfite (NADPH route)
Step 1 of 1: assimilatory sulfite reductase (NADPH) (EC 1.8.1.2). Genes: Noc_1305 (Q3JBJ2)
  hydrogen sulfide + 3 NADP(+) + 3 H2O = sulfite + 3 NADPH + 4 H(+) [RHEA:13801]

Pathway: hydrogen sulfide biosynthesis (sulfur metabolism) in Nitrosococcus oceani ATCC 19707.
